L-tryptophan biosynthesis in Pantoea vagans

Class: Amino-acid biosynthesis. Proteins placed by automatic annotation (unreviewed entries).

Sub-pathway: L-tryptophan from chorismate
Step 1 of 5: anthranilate synthase (EC 4.1.3.27). Genes: LK04_08185 (A0A0U3TI12)
  chorismate + L-glutamine = anthranilate + pyruvate + L-glutamate + H(+) [RHEA:21732]
Step 2 of 5: anthranilate phosphoribosyltransferase (EC 2.4.2.18). Genes: trpD (LK04_08175, A0A0U3KUK1)
  N-(5-phospho-beta-D-ribosyl)anthranilate + diphosphate = 5-phospho-alpha-D-ribose 1-diphosphate + anthranilate [RHEA:11768]
Step 4 of 5: indole-3-glycerol-phosphate synthase (EC 4.1.1.48); phosphoribosylanthranilate isomerase (EC 5.3.1.24). Genes: trpF (LK04_08170, A0A0U3UR37)
  1-(2-carboxyphenylamino)-1-deoxy-D-ribulose 5-phosphate + H(+) = (1S,2R)-1-C-(indol-3-yl)glycerol 3-phosphate + CO2 + H2O [RHEA:23476]
  N-(5-phospho-beta-D-ribosyl)anthranilate = 1-(2-carboxyphenylamino)-1-deoxy-D-ribulose 5-phosphate [RHEA:21540]
Step 5 of 5: tryptophan synthase (EC 4.2.1.20). Genes: trpA (LK04_08160, A0A0U3TEE9), trpB (LK04_08165, A0A0U3UQG1)
  (1S,2R)-1-C-(indol-3-yl)glycerol 3-phosphate + L-serine = D-glyceraldehyde 3-phosphate + L-tryptophan + H2O [RHEA:10532]
